MapMan bin: Cell wall organisation > pectin > rhamnogalacturonan II > biosynthesis > glycosyl transferase (SIA)
Species: Spirodela polyrhiza
Database: MapMan bin assignment (MapMan store resource 545)
Identifier: 21.3.3.1.3
Parent bin: Cell wall organisation > pectin > rhamnogalacturonan II > biosynthesis

Genes assigned to this bin (2):
- spipo16g0023000
- spipo4g0062900
